Pimeloyl-CoA biosynthesis in Thermanaerosceptrum fracticalcis

Class: Metabolic intermediate metabolism. Proteins placed by automatic annotation (unreviewed entries).

Sub-pathway: pimeloyl-CoA from pimelate
Step 1 of 1: 6-carboxyhexanoate--CoA ligase (EC 6.2.1.14). Genes: bioW (BR63_04280, A0A7G6E886)
  heptanedioate + ATP + CoA = 6-carboxyhexanoyl-CoA + AMP + diphosphate [RHEA:14781]
